Organism: Didymella exigua CBS 183.55. Proteins placed by automatic annotation (unreviewed entries).

Sub-pathway: 3,4-dihydroxybenzoate from 3-dehydroquinate
Step 1 of 2: 3-dehydroquinate dehydratase (EC 4.2.1.10). Genes: qutE (M421DRAFT_95039, A0A6A5RB59)
  3-dehydroquinate = 3-dehydroshikimate + H2O [RHEA:21096]

Pathway: 3,4-dihydroxybenzoate biosynthesis (aromatic compound metabolism) in Didymella exigua CBS 183.55.
